Organism: Oryza brachyantha
Source: MapMan bin assignment (PLAZA 5.0)

Genes assigned to this bin (1):
- OB05G10410

MapMan bin: Amino acid metabolism > biosynthesis > aspartate family > aspartate-derived amino acids > methionine > S-methylmethionine cycle > methionine S-methyltransferase
Identifier: 4.1.2.2.6.3.2
Parent bin: Amino acid metabolism > biosynthesis > aspartate family > aspartate-derived amino acids > methionine > S-methylmethionine cycle
